Nucleotide Salvage Pathway in Mycobacterium flavescens M6
Subsystem of EMBL GEMs Mycobacterium flavescens M6, a genome-scale metabolic model of Mycobacterium flavescens M6. It holds 96 reactions and 62 genes.
The model file names no subsystems; reactions are grouped by the subsystem or pathway that their identifiers have in BiGG, VMH, KEGG or MetaCyc, so a group may be only a fragment of its pathway.

1. Adenylate kinase, EC 2.7.4.3
   AMP + ATP ⇌ 2 ADP  (cytosol)
   Genes: WP_069413093.1

2. Adentylate kinase (GTP), EC 2.7.4.4
   AMP + GTP ⇌ ADP + GDP  (cytosol)
   Genes: WP_069413093.1

3. Adenylate cyclase, EC 4.6.1.1
   ATP → CAMP + Diphosphate  (cytosol)
   Genes: WP_069413606.1 or WP_069413927.1 or WP_069415615.1 or WP_069415677.1 or WP_084293869.1 or WP_084293874.1 or WP_084294116.1

4. 3',5'-cyclic-nucleotide phosphodiesterase, EC 3.1.4.53
   CAMP + H2O → AMP + H+  (cytosol)

5. ADPribose diphosphatase, EC 3.6.1.13
   ADPribose + H2O → AMP + 2 H+ + Alpha-D-Ribose 5-phosphate  (cytosol)
   Genes: WP_069411712.1 or WP_069413295.1 or WP_069414533.1 or WP_069414890.1 or WP_069416516.1 or WP_084294069.1

6. Ap4A synthetase, EC 2.7.7
   2 ATP + H+ → P1,P4-Bis(5'-adenosyl) tetraphosphate + Diphosphate  (cytosol)
   Genes: WP_069412303.1

7. Ap4A hydrolase, EC 3.6.1.41
   P1,P4-Bis(5'-adenosyl) tetraphosphate + H2O → 2 ADP + 2 H+  (cytosol)
   Genes: WP_069413297.1

8. ATP amine hydrolysis (spontaneous), EC 3.5.4.18
   ATP + H+ + H2O → ITP + Ammonium  (cytosol)
   Genes: none (spontaneous)

9. Adentylate kinase (ITP)
   AMP + ITP ⇌ ADP + IDP  (cytosol)
   Genes: WP_069413093.1

10. Nucleoside-triphosphatase (ITP), EC 3.6.1.5
   H2O + ITP → H+ + IDP + Phosphate  (cytosol)
   Genes: WP_069415933.1

11. Nucleoside triphosphate pyrophosphorylase (itp), EC 3.6.1.8
   H2O + ITP → H+ + IMP + Diphosphate  (cytosol)
   Genes: WP_069413949.1

12. 5'-nucleotidase (IMP), EC 3.1.3.5
   H2O + IMP → Inosine + Phosphate  (cytosol)
   Genes: WP_069414235.1

13. Inosine hydrolase, EC 3.2.2.8
   H2O + Inosine → Hypoxanthine + D-Ribose  (cytosol)
   Genes: WP_084294101.1

14. Hypoxanthine dehydrogenase, EC 1.17.1.4
   H2O + Hypoxanthine + NAD+ → H+ + NADH + Xanthine  (cytosol)
   Genes: WP_069413787.1

15. Purine-nucleoside phosphorylase (Xanthosine), EC 2.4.2.1
   Phosphate + Xanthosine ⇌ Alpha-D-Ribose 1-phosphate + Xanthine  (cytosol)
   Genes: WP_069414641.1

16. Purine-nucleoside phosphorylase (Adenosine), EC 2.4.2.1
   Adenosine + Phosphate ⇌ Adenine + Alpha-D-Ribose 1-phosphate  (cytosol)
   Genes: WP_069414641.1

17. Adenine deaminase, EC 3.5.4.2
   Adenine + H+ + H2O → Hypoxanthine + Ammonium  (cytosol)
   Genes: WP_069411915.1 or WP_069414991.1

18. Hypoxanthine phosphoribosyltransferase (Hypoxanthine), EC 2.4.2.8
   Hypoxanthine + 5-Phospho-alpha-D-ribose 1-diphosphate → IMP + Diphosphate  (cytosol)
   Genes: WP_069415294.1

19. Purine-nucleoside phosphorylase (Inosine), EC 2.4.2.15
   Inosine + Phosphate ⇌ Hypoxanthine + Alpha-D-Ribose 1-phosphate  (cytosol)
   Genes: WP_069414641.1

20. Purine-nucleoside phosphorylase (Deoxyinosine), EC 2.4.2.4
   Deoxyinosine + Phosphate ⇌ 2-Deoxy-D-ribose 1-phosphate + Hypoxanthine  (cytosol)
   Genes: WP_069414641.1

21. Purine-nucleoside phosphorylase (Deoxyadenosine), EC 2.4.2.1
   Deoxyadenosine + Phosphate ⇌ 2-Deoxy-D-ribose 1-phosphate + Adenine  (cytosol)
   Genes: WP_069414641.1

22. Purine-nucleoside phosphorylase (Deoxyguanosine), EC 2.4.2.4
   Deoxyguanosine + Phosphate ⇌ 2-Deoxy-D-ribose 1-phosphate + Guanine  (cytosol)
   Genes: WP_069414641.1

23. Thymidine phosphorylase, EC 2.4.2.4
   Phosphate + Thymidine ⇌ 2-Deoxy-D-ribose 1-phosphate + Thymine  (cytosol)
   Genes: WP_069414633.1

24. Guanine deaminase, EC 3.5.4.3
   Guanine + H+ + H2O → Ammonium + Xanthine  (cytosol)
   Genes: WP_069413603.1 or WP_084293919.1

25. Xanthine dehydrogenase, EC 1.17.1.4
   H2O + NAD+ + Xanthine → H+ + NADH + Urate  (cytosol)
   Genes: WP_069413787.1 or WP_084294389.1

26. Purine-nucleoside phosphorylase (Guanosine), EC 2.4.2.15
   Guanosine + Phosphate ⇌ Guanine + Alpha-D-Ribose 1-phosphate  (cytosol)
   Genes: WP_069414641.1

27. Adenine phosphoribosyltransferase, EC 2.4.2.8
   Adenine + 5-Phospho-alpha-D-ribose 1-diphosphate → AMP + Diphosphate  (cytosol)
   Genes: WP_084293852.1

28. Cytosine deaminase, EC 3.5.4.1
   Cytosine + H+ + H2O → Ammonium + Uracil  (cytosol)
   Genes: WP_069416661.1

29. Uracil phosphoribosyltransferase, EC 2.4.2.9
   5-Phospho-alpha-D-ribose 1-diphosphate + Uracil → Diphosphate + UMP  (cytosol)
   Genes: WP_069414638.1 or WP_084293860.1

30. 5'-nucleotidase (UMP), EC 3.1.3.5
   H2O + UMP → Phosphate + Uridine  (cytosol)
   Genes: WP_069414235.1 or WP_084294259.1

31. Uridine kinase  ATPUridine, EC 2.7.1.48
   ATP + Uridine → ADP + H+ + UMP  (cytosol)
   Genes: WP_069415812.1

32. UMP kinase, EC 2.7.4.4
   ATP + UMP ⇌ ADP + UDP  (cytosol)
   Genes: WP_069411598.1 or WP_069416510.1

33. Uridine kinase (GTP:Uridine), EC 2.7.1.48
   GTP + Uridine → GDP + H+ + UMP  (cytosol)
   Genes: WP_069415812.1

34. Cytidylate kinase (CMP), EC 2.7.4.25
   ATP + CMP ⇌ ADP + CDP  (cytosol)
   Genes: WP_069416510.1

35. Nucleoside-diphosphate kinase (ATP:CDP), EC 2.7.4.6
   ATP + CDP ⇌ ADP + CTP  (cytosol)
   Genes: WP_069412973.1

36. Nucleoside-triphosphatase (CTP), EC 3.6.1.5
   CTP + H2O → CDP + H+ + Phosphate  (cytosol)
   Genes: WP_069415933.1

37. Ribonucleoside-diphosphate reductase (CDP), EC 1.17.4.1
   CDP + Reduced thioredoxin → DCDP + H2O + Oxidized thioredoxin  (cytosol)
   Genes: WP_069412175.1 or WP_069416871.1 or (WP_069411779.1 and WP_084293813.1)

38. Cytidylate kinase (dCMP), EC 2.7.4.25
   ATP + DCMP ⇌ ADP + DCDP  (cytosol)
   Genes: WP_069416510.1

39. Nucleoside-diphosphate kinase (ATP:dCDP), EC 2.7.4.6
   ATP + DCDP ⇌ ADP + DCTP  (cytosol)
   Genes: WP_069412973.1

40. DCTP deaminase, EC 3.5.4.13
   DCTP + H+ + H2O → DUTP + Ammonium  (cytosol)
   Genes: WP_069412568.1

41. DUTP diphosphatase, EC 3.6.1.23
   DUTP + H2O → DUMP + H+ + Diphosphate  (cytosol)
   Genes: WP_069416250.1

42. 5'-nucleotidase (dUMP), EC 3.1.3.89
   DUMP + H2O → Deoxyuridine + Phosphate  (cytosol)
   Genes: WP_069414235.1 or WP_084294259.1

43. Deoxyuridine kinase (ATP:Deoxyuridine), EC 2.7.1.21
   ATP + Deoxyuridine → ADP + DUMP + H+  (cytosol)

44. Thymidylate synthase, EC 2.1.1.45
   DUMP + 5,10-Methylenetetrahydrofolate → 7,8-Dihydrofolate + DTMP  (cytosol)
   Genes: WP_069414604.1 or WP_069416129.1 or WP_069416133.1

45. DTMP kinase, EC 2.7.4.9
   ATP + DTMP ⇌ ADP + DTDP  (cytosol)
   Genes: WP_069415917.1

46. Nucleoside-diphosphate kinase (ATP:dTDP), EC 2.7.4.6
   ATP + DTDP ⇌ ADP + DTTP  (cytosol)
   Genes: WP_069412973.1

47. Nucleoside triphosphate pyrophosphorylase (dttp), EC 3.6.1.19
   DTTP + H2O → DTMP + H+ + Diphosphate  (cytosol)
   Genes: WP_069415515.1

48. 5'-nucleotidase (dTMP), EC 3.1.3.89
   DTMP + H2O → Phosphate + Thymidine  (cytosol)
   Genes: WP_069414235.1 or WP_084294259.1

49. Nucleoside-diphosphate kinase (ATP:dUDP), EC 2.7.4.6
   ATP + DUDP ⇌ ADP + DUTP  (cytosol)
   Genes: WP_069412973.1

50. Nucleoside triphosphate pyrophosphorylase (dctp), EC 3.6.1.65
   DCTP + H2O → DCMP + H+ + Diphosphate  (cytosol)
   Genes: WP_069411712.1 or WP_069414533.1 or WP_069415515.1

51. 5'-nucleotidase (dCMP), EC 3.1.3.89
   DCMP + H2O → Deoxycytidine + Phosphate  (cytosol)
   Genes: WP_069414235.1

52. Nucleoside triphosphate pyrophosphorylase (ctp), EC 3.6.1.8
   CTP + H2O → CMP + H+ + Diphosphate  (cytosol)
   Genes: WP_069411712.1 or WP_069414533.1 or WP_069415515.1

53. Ribonucleoside triphosphate reductase  CTP, EC 1.17.4.2
   CTP + Reduced thioredoxin → DCTP + H2O + Oxidized thioredoxin  (cytosol)
   Genes: WP_069412175.1

54. Diguanylate cyclase
   2 GTP → 2 Diphosphate + Cyclic diguanosine monophosphate  (cytosol)
   Genes: WP_069411857.1 or WP_069415505.1 or WP_069416924.1 or WP_084294140.1 or WP_084294185.1

55. GTP diphosphohydrolase, EC 3.6.1.5
   GTP + 2 H2O → GMP + 2 H+ + 2 Phosphate  (cytosol)
   Genes: WP_069412329.1

56. Guanylate kinase (GMP:ATP), EC 2.7.4.8
   ATP + GMP ⇌ ADP + GDP  (cytosol)
   Genes: WP_069412120.1

57. 5'-nucleotidase (GMP), EC 3.1.3.5
   GMP + H2O → Guanosine + Phosphate  (cytosol)
   Genes: WP_069414235.1

58. GTP amine hydrolysis (spontaneous)
   GTP + H+ + H2O → Ammonium + XTP  (cytosol)
   Genes: none (spontaneous)

59. Nucleoside triphosphate pyrophosphorylase (xtp), EC 3.6.1.66
   H2O + XTP → H+ + Diphosphate + Xanthosine 5'-phosphate  (cytosol)
   Genes: WP_069413949.1

60. 5'-nucleotidase (XMP), EC 3.1.3.5
   H2O + Xanthosine 5'-phosphate → Phosphate + Xanthosine  (cytosol)
   Genes: WP_069414235.1

61. Guanylate cyclase, EC 4.6.1.2
   GTP → 3',5'-Cyclic GMP + Diphosphate  (cytosol)
   Genes: WP_069413606.1 or WP_069415615.1

62. 3',5'-cyclic-nucleotide phosphodiesterase, EC 3.1.4.35
   3',5'-Cyclic GMP + H2O → GMP + H+  (cytosol)

63. Linear diguanylate phosphodiesterase
   H2O + 5-Phosphoguanylyl(3->5)guanosine → 2 GMP + H+  (cytosol)

64. Nucleoside-diphosphate kinase (ATP:GDP), EC 2.7.4.6
   ATP + GDP ⇌ ADP + GTP  (cytosol)
   Genes: WP_069412973.1

65. Nucleoside-diphosphate kinase (ATP:UDP), EC 2.7.4.6
   ATP + UDP ⇌ ADP + UTP  (cytosol)
   Genes: WP_069412973.1

66. Nucleoside triphosphate pyrophosphorylase (utp), EC 3.6.1.8
   H2O + UTP → H+ + Diphosphate + UMP  (cytosol)
   Genes: WP_069415515.1

67. Ribonucleoside triphosphate reductase  UTP, EC 1.17.4.2
   Reduced thioredoxin + UTP → DUTP + H2O + Oxidized thioredoxin  (cytosol)
   Genes: WP_069412175.1

68. Nicotinate-nucleotide adenylyltransferase, EC 2.7.7.18
   ATP + H+ + Nicotinate D-ribonucleotide ⇌ Deamino-NAD+ + Diphosphate  (cytosol)
   Genes: WP_084293944.1

69. 5'-nucleotidase (CMP), EC 3.1.3.91
   CMP + H2O → Cytidine + Phosphate  (cytosol)
   Genes: WP_069414235.1

70. Cytidine deaminase, EC 3.5.4.5
   Cytidine + H+ + H2O → Ammonium + Uridine  (cytosol)
   Genes: WP_069414632.1

71. ATP:cytidine 5'-phosphotransferase, EC 2.7.1.48
   ATP + Cytidine → ADP + CMP + H+  (cytosol)
   Genes: WP_069415812.1

72. Cytidine kinase (GTP), EC 2.7.1.48
   Cytidine + GTP → CMP + GDP + H+  (cytosol)
   Genes: WP_069415812.1

73. 5'-nucleotidase (AMP), EC 3.1.3.5
   AMP + H2O → Adenosine + Phosphate  (cytosol)
   Genes: WP_069414235.1

74. Adenosine deaminase, EC 3.5.4.4
   Adenosine + H+ + H2O → Inosine + Ammonium  (cytosol)
   Genes: WP_069414634.1

75. Adenosine kinase, EC 2.7.1.74
   Adenosine + ATP → ADP + AMP + H+  (cytosol)
   Genes: WP_069412760.1

76. Nucleoside-triphosphatase (GTP), EC 3.6.5.6
   GTP + H2O → GDP + H+ + Phosphate  (cytosol)
   Genes: WP_069415933.1

77. Nucleoside triphosphate pyrophosphorylase (gtp), EC 3.6.1.8
   GTP + H2O → GMP + H+ + Diphosphate  (cytosol)
   Genes: WP_069415515.1

78. Nucleoside triphosphate pyrophosphorylase (atp), EC 3.6.1.8
   ATP + H2O → AMP + H+ + Diphosphate  (cytosol)
   Genes: WP_069415515.1

79. Nucleoside triphosphate tripolyhydrolase
   GTP + H2O → Guanosine + Inorganic triphosphate  (cytosol)
   Genes: WP_084293924.1

80. Ribonucleoside-diphosphate reductase (ADP), EC 1.17.4.1
   ADP + Reduced thioredoxin → DADP + H2O + Oxidized thioredoxin  (cytosol)
   Genes: WP_069412175.1 or WP_069416871.1

81. Deoxyadenylate kinase, EC 2.7.4.3
   ATP + DAMP ⇌ ADP + DADP  (cytosol)
   Genes: WP_069414164.1

82. Nucleoside-diphosphate kinase (ATP:dADP), EC 2.7.4.6
   ATP + DADP ⇌ ADP + DATP  (cytosol)
   Genes: WP_069412973.1

83. DATP amine hydrolysis (spontaneous)
   DATP + H+ + H2O → DITP + Ammonium  (cytosol)
   Genes: none (spontaneous)

84. Nucleoside triphosphate pyrophosphorylase (ditp), EC 3.6.1.66
   DITP + H2O → DIMP + H+ + Diphosphate  (cytosol)
   Genes: WP_069413949.1

85. 5'-nucleotidase (dIMP)
   DIMP + H2O → Deoxyinosine + Phosphate  (cytosol)
   Genes: WP_069414235.1

86. Nucleoside triphosphate pyrophosphorylase (datp), EC 3.6.1.19
   DATP + H2O → DAMP + H+ + Diphosphate  (cytosol)
   Genes: WP_069415515.1

87. 5'-nucleotidase (dAMP), EC 3.1.3.89
   DAMP + H2O → Deoxyadenosine + Phosphate  (cytosol)
   Genes: WP_069414235.1

88. Ribonucleoside-diphosphate reductase (GDP), EC 1.17.4.1
   GDP + Reduced thioredoxin → DGDP + H2O + Oxidized thioredoxin  (cytosol)
   Genes: WP_069412175.1 or WP_069416871.1 or (WP_069411779.1 and WP_084293813.1)

89. Deoxyguanylate kinase (dGMP:ATP), EC 2.7.4.8
   ATP + DGMP ⇌ ADP + DGDP  (cytosol)
   Genes: WP_069412120.1

90. Nucleoside-diphosphate kinase (ATP:dGDP), EC 2.7.4.6
   ATP + DGDP ⇌ ADP + DGTP  (cytosol)
   Genes: WP_069412973.1

91. Nucleoside triphosphate pyrophosphorylase (dgtp), EC 3.6.1.19
   DGTP + H2O → DGMP + H+ + Diphosphate  (cytosol)
   Genes: WP_069415515.1

92. 5'-nucleotidase (dGMP), EC 3.1.3.89
   DGMP + H2O → Deoxyguanosine + Phosphate  (cytosol)
   Genes: WP_069414235.1

93. Nucleoside triphosphate tripolyhydrolase, EC 3.1.5.1
   DGTP + H2O → Deoxyguanosine + Inorganic triphosphate  (cytosol)
   Genes: WP_084293924.1

94. Ribonucleoside-diphosphate reductase (UDP), EC 1.17.4.1
   Reduced thioredoxin + UDP → DUDP + H2O + Oxidized thioredoxin  (cytosol)
   Genes: WP_069412175.1 or WP_069416871.1

95. Ribonucleoside triphosphate reductase  ATP, EC 1.17.4.2
   ATP + Reduced thioredoxin → DATP + H2O + Oxidized thioredoxin  (cytosol)
   Genes: WP_069412175.1

96. Ribonucleoside triphosphate reductase  GTP, EC 1.17.4.2
   GTP + Reduced thioredoxin → DGTP + H2O + Oxidized thioredoxin  (cytosol)
   Genes: WP_069412175.1

Genes: WP_069414634.1, WP_069411915.1, WP_069414991.1, WP_069413093.1, WP_069413606.1, WP_069413927.1, WP_069415615.1, WP_069415677.1, WP_084293869.1, WP_084293874.1, WP_084294116.1, WP_069412760.1, WP_069411712.1, WP_069413295.1, WP_069414533.1, WP_069414890.1, WP_069416516.1, WP_084294069.1, WP_084293852.1, WP_069413297.1, WP_069412303.1, WP_069416661.1, WP_069414632.1, WP_069415812.1, WP_069416510.1, WP_069414164.1, WP_069412568.1, WP_069412120.1, WP_069411857.1, WP_069415505.1, WP_069416924.1, WP_084294140.1, WP_084294185.1, WP_069415917.1, WP_069416250.1, WP_069412329.1, WP_069413603.1, WP_084293919.1, WP_069413787.1, WP_069415294.1, WP_084294101.1, WP_069412973.1, WP_084293944.1, WP_069414235.1, WP_084294259.1, WP_069415933.1, WP_069415515.1, WP_069413949.1, WP_084293924.1, WP_069414641.1, WP_069412175.1, WP_069416871.1, WP_069411779.1, WP_084293813.1, WP_069414633.1, WP_069414604.1, WP_069416129.1, WP_069416133.1, WP_069411598.1, WP_069414638.1, WP_084293860.1, WP_084294389.1